L-arginine biosynthesis in Coprobacillus cateniformis

Class: Amino-acid biosynthesis. Proteins placed by automatic annotation (unreviewed entries).

Sub-pathway: N(2)-acetyl-L-ornithine from L-glutamate
Step 1 of 4: amino-acid N-acetyltransferase (EC 2.3.1.1); glutamate N-acetyltransferase (EC 2.3.1.35). Genes: argJ (HMPREF9488_02071, E7GBD0)
  L-glutamate + acetyl-CoA = N-acetyl-L-glutamate + CoA + H(+) [RHEA:24292]
  N(2)-acetyl-L-ornithine + L-glutamate = N-acetyl-L-glutamate + L-ornithine [RHEA:15349]
Step 2 of 4: acetylglutamate kinase (EC 2.7.2.8). Genes: argB (HMPREF9488_02072, E7GBD1)
  N-acetyl-L-glutamate + ATP = N-acetyl-L-glutamyl 5-phosphate + ADP [RHEA:14629]
Step 3 of 4: N-acetyl-gamma-glutamyl-phosphate reductase (EC 1.2.1.38). Genes: argC (HMPREF9488_02070, E7GBC9)
  N-acetyl-L-glutamate 5-semialdehyde + phosphate + NADP(+) = N-acetyl-L-glutamyl 5-phosphate + NADPH + H(+) [RHEA:21588]
Step 4 of 4: acetylornithine transaminase (EC 2.6.1.11). Genes: argD (HMPREF9488_00692, E7G7H8)
  N(2)-acetyl-L-ornithine + 2-oxoglutarate = N-acetyl-L-glutamate 5-semialdehyde + L-glutamate [RHEA:18049]

Sub-pathway: carbamoyl phosphate from bicarbonate
Step 1 of 1: carbamoyl-phosphate synthase (glutamine-hydrolyzing) (EC 6.3.5.5). Genes: carA (HMPREF9488_02159, E7GBL8)
  hydrogencarbonate + L-glutamine + 2 ATP + H2O = carbamoyl phosphate + L-glutamate + 2 ADP + phosphate + 2 H(+) [RHEA:18633]
  L-glutamine + H2O = L-glutamate + NH4(+) [RHEA:15889]
Step 1 of 1: carbamoyl-phosphate synthase (glutamine-hydrolyzing) (EC 6.3.5.5); carbamoyl-phosphate synthase (ammonia) (EC 6.3.4.16). Genes: carB (HMPREF9488_02160, E7GBL9)
  hydrogencarbonate + L-glutamine + 2 ATP + H2O = carbamoyl phosphate + L-glutamate + 2 ADP + phosphate + 2 H(+) [RHEA:18633]
  hydrogencarbonate + NH4(+) + 2 ATP = carbamoyl phosphate + 2 ADP + phosphate + 2 H(+) [RHEA:18029]

Sub-pathway: L-arginine from L-ornithine and carbamoyl phosphate
Step 2 of 3: argininosuccinate synthase (EC 6.3.4.5). Genes: argG (HMPREF9488_02068, E7GBC7)
  L-citrulline + L-aspartate + ATP = 2-(N(omega)-L-arginino)succinate + AMP + diphosphate + H(+) [RHEA:10932]
Step 3 of 3: argininosuccinate lyase (EC 4.3.2.1). Genes: argH (HMPREF9488_02069, E7GBC8)
  2-(N(omega)-L-arginino)succinate = fumarate + L-arginine [RHEA:24020]
